A KEGG organism pathway
Organism: Fervidobacterium riparium (Prokaryotes > Bacteria > Thermotogota > Fervidobacterium)
Derived from the reference map by orthology, which does not show that the pathway is active here.

[Reactions]
* L-Tyrosine => L-Tyrosyl-tRNA(Tyr). ATP + L-Tyrosine + tRNA(Tyr) <=> AMP + Diphosphate + L-Tyrosyl-tRNA(Tyr) (R02918, EC 6.1.1.1). Catalysed by tyrosyl-tRNA synthetase: IB67_00805.
* L-Alanine => L-Alanyl-tRNA. ATP + L-Alanine + tRNA(Ala) <=> AMP + Diphosphate + L-Alanyl-tRNA (R03038, EC 6.1.1.7). Catalysed by alanyl-tRNA synthetase: IB67_09575, IB67_10355.
* L-Arginine => L-Arginyl-tRNA(Arg). ATP + L-Arginine + tRNA(Arg) <=> AMP + Diphosphate + L-Arginyl-tRNA(Arg) (R03646, EC 6.1.1.19). Catalysed by arginyl-tRNA synthetase: IB67_04500.
* L-Asparagine => L-Asparaginyl-tRNA(Asn). ATP + L-Asparagine + tRNA(Asn) <=> AMP + Diphosphate + L-Asparaginyl-tRNA(Asn) (R03648, EC 6.1.1.22). Catalysed by asparaginyl-tRNA synthetase: asnC (IB67_03625).
* L-Asparaginyl-tRNA(Asn) => L-Aspartyl-tRNA(Asn). L-Asparaginyl-tRNA(Asn) + L-Glutamate + Orthophosphate + ADP <=> L-Aspartyl-tRNA(Asn) + L-Glutamine + ATP + H2O (R04212, EC 6.3.5.6). Catalysed by aspartyl-tRNA(Asn)/glutamyl-tRNA(Gln) amidotransferase subunit A: gatA (IB67_02635); aspartyl-tRNA(Asn)/glutamyl-tRNA(Gln) amidotransferase subunit B: IB67_02630; aspartyl-tRNA(Asn)/glutamyl-tRNA(Gln) amidotransferase subunit C: IB67_10420.
* L-Cysteine => L-Cysteinyl-tRNA(Cys). ATP + L-Cysteine + tRNA(Cys) <=> AMP + Diphosphate + L-Cysteinyl-tRNA(Cys) (R03650, EC 6.1.1.16). Catalysed by cysteinyl-tRNA synthetase: IB67_04040.
* L-Glutamate => L-Glutamyl-tRNA(Gln). ATP + L-Glutamate + tRNA(Gln) <=> AMP + Diphosphate + L-Glutamyl-tRNA(Gln) (R03651, EC 6.1.1.24). Catalysed by nondiscriminating glutamyl-tRNA synthetase: IB67_04045.
* Glutaminyl-tRNA => L-Glutamyl-tRNA(Gln). Glutaminyl-tRNA + L-Glutamate + Orthophosphate + ADP <=> L-Glutamyl-tRNA(Gln) + L-Glutamine + ATP + H2O (R03905, EC 6.3.5.7). Catalysed by aspartyl-tRNA(Asn)/glutamyl-tRNA(Gln) amidotransferase subunit A: gatA; aspartyl-tRNA(Asn)/glutamyl-tRNA(Gln) amidotransferase subunit B: IB67_02630; aspartyl-tRNA(Asn)/glutamyl-tRNA(Gln) amidotransferase subunit C: IB67_10420.
* Glycine => Glycyl-tRNA(Gly). ATP + Glycine + tRNA(Gly) <=> AMP + Diphosphate + Glycyl-tRNA(Gly) (R03654, EC 6.1.1.14). Catalysed by glycyl-tRNA synthetase alpha chain: IB67_08325; glycyl-tRNA synthetase beta chain: IB67_08330.
* L-Histidine => L-Histidyl-tRNA(His). ATP + L-Histidine + tRNA(His) <=> AMP + Diphosphate + L-Histidyl-tRNA(His) (R03655, EC 6.1.1.21). Catalysed by histidyl-tRNA synthetase: IB67_09930.
* L-Isoleucine => L-Isoleucyl-tRNA(Ile). ATP + L-Isoleucine + tRNA(Ile) <=> AMP + Diphosphate + L-Isoleucyl-tRNA(Ile) (R03656, EC 6.1.1.5). Catalysed by isoleucyl-tRNA synthetase: ileS (IB67_01180).
* L-Leucine => L-Leucyl-tRNA. ATP + L-Leucine + tRNA(Leu) <=> AMP + Diphosphate + L-Leucyl-tRNA (R03657, EC 6.1.1.4). Catalysed by leucyl-tRNA synthetase: leuS (IB67_10480).
* L-Lysine => L-Lysyl-tRNA. ATP + L-Lysine + tRNA(Lys) <=> AMP + Diphosphate + L-Lysyl-tRNA (R03658, EC 6.1.1.6). Catalysed by lysyl-tRNA synthetase, class II: IB67_07030.
* L-Methionine => L-Methionyl-tRNA. ATP + L-Methionine + tRNA(Met) <=> AMP + Diphosphate + L-Methionyl-tRNA (R03659, EC 6.1.1.10). Catalysed by methionyl-tRNA synthetase: IB67_09470.
* L-Phenylalanine => L-Phenylalanyl-tRNA(Phe). ATP + L-Phenylalanine + tRNA(Phe) <=> AMP + Diphosphate + L-Phenylalanyl-tRNA(Phe) (R03660, EC 6.1.1.20). Catalysed by phenylalanyl-tRNA synthetase alpha chain: pheS (IB67_08075); phenylalanyl-tRNA synthetase beta chain: IB67_07850.
* L-Proline => L-Prolyl-tRNA(Pro). ATP + L-Proline + tRNA(Pro) <=> AMP + Diphosphate + L-Prolyl-tRNA(Pro) (R03661, EC 6.1.1.15). Catalysed by prolyl-tRNA synthetase: IB67_04035.
* L-Serine => L-Seryl-tRNA(Ser). ATP + L-Serine + tRNA(Ser) <=> AMP + Diphosphate + L-Seryl-tRNA(Ser) (R03662, EC 6.1.1.11). Catalysed by seryl-tRNA synthetase: IB67_10460.
* L-Threonine => L-Threonyl-tRNA(Thr). ATP + L-Threonine + tRNA(Thr) <=> AMP + Diphosphate + L-Threonyl-tRNA(Thr) (R03663, EC 6.1.1.3). Catalysed by threonyl-tRNA synthetase: IB67_03815.
* L-Tryptophan => L-Tryptophanyl-tRNA(Trp). ATP + L-Tryptophan + tRNA(Trp) <=> AMP + Diphosphate + L-Tryptophanyl-tRNA(Trp) (R03664, EC 6.1.1.2). Catalysed by tryptophanyl-tRNA synthetase: IB67_02790.
* L-Valine => L-Valyl-tRNA(Val). ATP + L-Valine + tRNA(Val) <=> AMP + Diphosphate + L-Valyl-tRNA(Val) (R03665, EC 6.1.1.9). Catalysed by valyl-tRNA synthetase: IB67_02315.
* L-Aspartate => L-Aspartyl-tRNA(Asp). tRNA(Asp) + L-Aspartate + ATP <=> L-Aspartyl-tRNA(Asp) + Diphosphate + AMP (R05577, EC 6.1.1.12). Catalysed by aspartyl-tRNA synthetase: IB67_02650.
* L-Glutamate => L-Glutamyl-tRNA(Glu). tRNA(Glu) + L-Glutamate + ATP <=> L-Glutamyl-tRNA(Glu) + Diphosphate + AMP (R05578, EC 6.1.1.17, 6.1.1.24). Catalysed by glutamyl-tRNA synthetase: IB67_09570; nondiscriminating glutamyl-tRNA synthetase: IB67_04045.
* L-Serine => L-Seryl-tRNA(Sec). ATP + L-Serine + tRNA(Sec) <=> AMP + Diphosphate + L-Seryl-tRNA(Sec) (R08218, EC 6.1.1.11). Catalysed by seryl-tRNA synthetase: IB67_10460.

[Other genes on the map]
* IB67_09720: tRNA-Ala [K14218]
* IB67_03650: tRNA-Ala [K14218]
* IB67_05230: tRNA-Ala [K14218]
* IB67_10605: tRNA-Ala [K14218]
* IB67_04730: tRNA-Arg [K14219]
* IB67_08140: tRNA-Arg [K14219]
* IB67_01055: tRNA-Arg [K14219]
* IB67_06855: tRNA-Arg [K14219]
* IB67_08130: tRNA-Arg [K14219]
* IB67_08710: tRNA-Asn [K14220]
* IB67_06000: tRNA-Asp [K14221]
* IB67_04630: tRNA-Cys [K14222]
* IB67_07300: tRNA-Gln [K14223]
* IB67_09925: tRNA-Gln [K14223]
* IB67_04735: tRNA-Glu [K14224]
* IB67_08195: tRNA-Glu [K14224]
* IB67_06340: tRNA-Gly [K14225]
* IB67_08415: tRNA-Gly [K14225]
* IB67_08145: tRNA-Gly [K14225]
* IB67_08135: tRNA-His [K14226]
* IB67_09715: tRNA-Ile [K14227]
* IB67_03645: tRNA-Ile [K14227]
* IB67_00080: tRNA-Leu [K14228]
* IB67_07935: tRNA-Leu [K14228]
* IB67_08420: tRNA-Leu [K14228]
* IB67_09810: tRNA-Leu [K14228]
* IB67_08410: tRNA-Leu [K14228]
* IB67_08425: tRNA-Lys [K14229]
* IB67_04725: tRNA-Lys [K14229]
* IB67_04635: tRNA-Met [K14230]
* IB67_07940: tRNA-Met [K14230]
* IB67_04290: tRNA-Met [K14230]
* IB67_08185: tRNA-Phe [K14231]
* IB67_00345: tRNA-Pro [K14232]
* IB67_08150: tRNA-Pro [K14232]
* IB67_07520: tRNA-Pro [K14232]
* IB67_07280: tRNA-Ser [K14233]
* IB67_01050: tRNA-Ser [K14233]
* IB67_09525: tRNA-Ser [K14233]
* IB67_03760: tRNA-Ser [K14233]
* IB67_04295: tRNA-Thr [K14234]
* IB67_08500: tRNA-Thr [K14234]
* IB67_09995: tRNA-Thr [K14234]
* IB67_08515: tRNA-Trp [K14235]
* IB67_08505: tRNA-Tyr [K14236]
* IB67_08190: tRNA-Val [K14237]
* IB67_09195: tRNA-Val [K14237]
* IB67_07295: tRNA-Val [K14237]

This pathway is Aminoacyl-tRNA biosynthesis - Fervidobacterium riparium.
KEGG pathway frr00970
Class: Genetic Information Processing > Translation
